UMP biosynthesis via salvage pathway in Mycoplasma phocoenae

Class: Pyrimidine metabolism. Proteins placed by automatic annotation (unreviewed entries).

Sub-pathway: UMP from uracil
Step 1 of 1: uracil phosphoribosyltransferase (EC 2.4.2.9). Genes: upp (HGG69_01580, A0A858U4K4)
  UMP + diphosphate = 5-phospho-alpha-D-ribose 1-diphosphate + uracil [RHEA:13017]
